Organism: Glycine max
Source: MapMan bin assignment (PLAZA 5.0)

Genes assigned to this bin (1):
- LOC100817794 (pentatricopeptide repeat-containing protein At2g02980, chloroplastic)

MapMan bin: RNA processing > organelle machinery > RNA modification > C-to-U RNA editing > PPR-type RNA editing factor activities > RNA editing factor (OTP85)
Identifier: 16.11.3.3.4.50
Parent bin: RNA processing > organelle machinery > RNA modification > C-to-U RNA editing > PPR-type RNA editing factor activities
